# Pinene, camphor and geraniol degradation - Streptomyces citrinus
KEGG pathway scit00907
Organism: Streptomyces citrinus (Prokaryotes > Bacteria > Actinomycetota > Streptomyces)
The steps and any description are KEGG's general ones. This genome's genes are matched to them by orthology.
Only part of this genome's gene assignments is listed here.
Class: Metabolism > Metabolism of terpenoids and polyketides

## Reactions
  (2E)-5-Methylhexa-2,4-dienoyl-CoA => 3-Hydroxy-5-methylhex-4-enoyl-CoA. (2E)-5-Methylhexa-2,4-dienoyl-CoA + H2O <=> 3-Hydroxy-5-methylhex-4-enoyl-CoA (R08093, EC 4.2.1.17). Catalysed by enoyl-CoA hydratase: V2W30_27705.
  cis-2-Methyl-5-isopropylhexa-2,5-dienoyl-CoA => 3-Hydroxy-2,6-dimethyl-5-methylene-heptanoyl-CoA. cis-2-Methyl-5-isopropylhexa-2,5-dienoyl-CoA + H2O <=> 3-Hydroxy-2,6-dimethyl-5-methylene-heptanoyl-CoA (R06411, EC 4.2.1.17). Catalysed by enoyl-CoA hydratase: V2W30_27705.
  trans-2-Methyl-5-isopropylhexa-2,5-dienoyl-CoA => 3-Hydroxy-2,6-dimethyl-5-methylene-heptanoyl-CoA. trans-2-Methyl-5-isopropylhexa-2,5-dienoyl-CoA + H2O <=> 3-Hydroxy-2,6-dimethyl-5-methylene-heptanoyl-CoA (R06412, EC 4.2.1.17). Catalysed by enoyl-CoA hydratase: V2W30_27705.
